Organism: Brassica rapa
Source: PlantRegMap (part 3 of 4)

Genes with the motif in their promoter, continued:
LOC103851580 LOC103851587 LOC103851593 LOC103851594 LOC103851596 LOC103851597 LOC103851600 LOC103851604 LOC103851625 LOC103851626 LOC103851627 LOC103851631 LOC103851633 LOC103851642 LOC103851648 LOC103851656 LOC103851671 LOC103851672 LOC103851673 LOC103851674 LOC103851675 LOC103851680 LOC103851691 LOC103851695 LOC103851707
LOC103851718 LOC103851729 LOC103851730 LOC103851734 LOC103851750 LOC103851762 LOC103851763 LOC103851770 LOC103851772 LOC103851781 LOC103851794 LOC103851797 LOC103851810 LOC103851816 LOC103851819 LOC103851821 LOC103851824 LOC103851828 LOC103851832 LOC103851835 LOC103851837 LOC103851838 LOC103851844 LOC103851851 LOC103851860
LOC103851866 LOC103851868 LOC103851869 LOC103851870 LOC103851878 LOC103851883 LOC103851885 LOC103851898 LOC103851902 LOC103851906 LOC103851911 LOC103851916 LOC103851920 LOC103851923 LOC103851924 LOC103851926 LOC103851937 LOC103851940 LOC103851954 LOC103851968 LOC103851977 LOC103851990 LOC103851999 LOC103852007 LOC103852013
LOC103852018 LOC103852023 LOC103852024 LOC103852029 LOC103852042 LOC103852049 LOC103852050 LOC103852051 LOC103852053 LOC103852055 LOC103852056 LOC103852065 LOC103852068 LOC103852071 LOC103852077 LOC103852102 LOC103852103 LOC103852104 LOC103852112 LOC103852126 LOC103852135 LOC103852141 LOC103852148 LOC103852155 LOC103852160
LOC103852162 LOC103852163 LOC103852168 LOC103852176 LOC103852178 LOC103852199 LOC103852202 LOC103852205 LOC103852206 LOC103852218 LOC103852224 LOC103852227 LOC103852232 LOC103852234 LOC103852240 LOC103852250 LOC103852260 LOC103852290 LOC103852307 LOC103852313 LOC103852322 LOC103852323 LOC103852333 LOC103852341 LOC103852342
LOC103852343 LOC103852347 LOC103852348 LOC103852353 LOC103852358 LOC103852361 LOC103852365 LOC103852370 LOC103852385 LOC103852396 LOC103852402 LOC103852420 LOC103852422 LOC103852434 LOC103852441 LOC103852453 LOC103852468 LOC103852469 LOC103852470 LOC103852475 LOC103852488 LOC103852496 LOC103852499 LOC103852507 LOC103852510
LOC103852519 LOC103852523 LOC103852524 LOC103852526 LOC103852529 LOC103852545 LOC103852548 LOC103852550 LOC103852556 LOC103852557 LOC103852570 LOC103852583 LOC103852585 LOC103852587 LOC103852594 LOC103852596 LOC103852603 LOC103852612 LOC103852620 LOC103852631 LOC103852633 LOC103852642 LOC103852646 LOC103852653 LOC103852655
LOC103852656 LOC103852658 LOC103852662 LOC103852668 LOC103852674 LOC103852695 LOC103852713 LOC103852730 LOC103852735 LOC103852758 LOC103852766 LOC103852780 LOC103852783 LOC103852790 LOC103852801 LOC103852810 LOC103852811 LOC103852818 LOC103852825 LOC103852830 LOC103852836 LOC103852843 LOC103852845 LOC103852847 LOC103852849
LOC103852859 LOC103852862 LOC103852865 LOC103852878 LOC103852888 LOC103852891 LOC103852892 LOC103852898 LOC103852902 LOC103852909 LOC103852928 LOC103852930 LOC103852955 LOC103852959 LOC103852971 LOC103852978 LOC103852985 LOC103852998 LOC103852999 LOC103853009 LOC103853011 LOC103853023 LOC103853038 LOC103853047 LOC103853062
LOC103853067 LOC103853072 LOC103853083 LOC103853088 LOC103853091 LOC103853098 LOC103853118 LOC103853121 LOC103853130 LOC103853135 LOC103853146 LOC103853149 LOC103853154 LOC103853156 LOC103853165 LOC103853168 LOC103853170 LOC103853178 LOC103853179 LOC103853183 LOC103853184 LOC103853185 LOC103853191 LOC103853202 LOC103853203
LOC103853205 LOC103853208 LOC103853210 LOC103853211 LOC103853214 LOC103853216 LOC103853225 LOC103853239 LOC103853243 LOC103853257 LOC103853258 LOC103853261 LOC103853271 LOC103853276 LOC103853293 LOC103853309 LOC103853317 LOC103853318 LOC103853335 LOC103853344 LOC103853350 LOC103853370 LOC103853378 LOC103853379 LOC103853381
LOC103853390 LOC103853399 LOC103853403 LOC103853415 LOC103853449 LOC103853456 LOC103853463 LOC103853483 LOC103853490 LOC103853493 LOC103853498 LOC103853511 LOC103853522 LOC103853530 LOC103853531 LOC103853538 LOC103853539 LOC103853553 LOC103853555 LOC103853560 LOC103853561 LOC103853566 LOC103853567 LOC103853568 LOC103853570
LOC103853579 LOC103853609 LOC103853612 LOC103853613 LOC103853619 LOC103853620 LOC103853630 LOC103853643 LOC103853646 LOC103853647 LOC103853650 LOC103853655 LOC103853657 LOC103853662 LOC103853667 LOC103853672 LOC103853691 LOC103853715 LOC103853717 LOC103853721 LOC103853753 LOC103853754 LOC103853763 LOC103853764 LOC103853767
LOC103853770 LOC103853786 LOC103853787 LOC103853792 LOC103853797 LOC103853802 LOC103853805 LOC103853807 LOC103853811 LOC103853833 LOC103853878 LOC103853879 LOC103853884 LOC103853888 LOC103853892 LOC103853899 LOC103853900 LOC103853904 LOC103853910 LOC103853918 LOC103853920 LOC103853925 LOC103853932 LOC103853944 LOC103853955
LOC103853965 LOC103853976 LOC103853987 LOC103853988 LOC103854005 LOC103854006 LOC103854013 LOC103854018 LOC103854019 LOC103854022 LOC103854028 LOC103854038 LOC103854047 LOC103854049 LOC103854058 LOC103854063 LOC103854066 LOC103854084 LOC103854086 LOC103854087 LOC103854091 LOC103854096 LOC103854099 LOC103854111 LOC103854122
LOC103854129 LOC103854131 LOC103854143 LOC103854147 LOC103854153 LOC103854160 LOC103854162 LOC103854167 LOC103854175 LOC103854178 LOC103854183 LOC103854194 LOC103854197 LOC103854240 LOC103854243 LOC103854258 LOC103854265 LOC103854274 LOC103854277 LOC103854281 LOC103854284 LOC103854297 LOC103854298 LOC103854303 LOC103854307
LOC103854321 LOC103854335 LOC103854349 LOC103854355 LOC103854362 LOC103854364 LOC103854377 LOC103854383 LOC103854391 LOC103854407 LOC103854412 LOC103854422 LOC103854441 LOC103854444 LOC103854457 LOC103854507 LOC103854515 LOC103854524 LOC103854532 LOC103854533 LOC103854576 LOC103854578 LOC103854580 LOC103854585 LOC103854601
LOC103854606 LOC103854616 LOC103854619 LOC103854626 LOC103854628 LOC103854633 LOC103854639 LOC103854651 LOC103854665 LOC103854670 LOC103854674 LOC103854689 LOC103854690 LOC103854696 LOC103854699 LOC103854721 LOC103854724 LOC103854731 LOC103854732 LOC103854735 LOC103854745 LOC103854747 LOC103854749 LOC103854756 LOC103854757
LOC103854762 LOC103854772 LOC103854780 LOC103854786 LOC103854791 LOC103854794 LOC103854826 LOC103854845 LOC103854861 LOC103854868 LOC103854886 LOC103854897 LOC103854900 LOC103854901 LOC103854906 LOC103854911 LOC103854918 LOC103854929 LOC103854931 LOC103854933 LOC103854938 LOC103854941 LOC103854944 LOC103854945 LOC103854952
LOC103854957 LOC103854961 LOC103854972 LOC103854974 LOC103854975 LOC103854977 LOC103854998 LOC103855005 LOC103855012 LOC103855020 LOC103855025 LOC103855032 LOC103855048 LOC103855061 LOC103855070 LOC103855082 LOC103855099 LOC103855100 LOC103855106 LOC103855110 LOC103855139 LOC103855140 LOC103855141 LOC103855147 LOC103855176
LOC103855192 LOC103855204 LOC103855208 LOC103855216 LOC103855218 LOC103855229 LOC103855230 LOC103855231 LOC103855232 LOC103855236 LOC103855245 LOC103855247 LOC103855262 LOC103855271 LOC103855272 LOC103855275 LOC103855278 LOC103855281 LOC103855286 LOC103855291 LOC103855304 LOC103855310 LOC103855324 LOC103855325 LOC103855332
LOC103855333 LOC103855338 LOC103855343 LOC103855355 LOC103855361 LOC103855362 LOC103855371 LOC103855375 LOC103855384 LOC103855398 LOC103855402 LOC103855407 LOC103855408 LOC103855416 LOC103855418 LOC103855419 LOC103855421 LOC103855422 LOC103855436 LOC103855446 LOC103855457 LOC103855459 LOC103855460 LOC103855469 LOC103855471
LOC103855479 LOC103855480 LOC103855489 LOC103855514 LOC103855517 LOC103855522 LOC103855525 LOC103855536 LOC103855548 LOC103855554 LOC103855561 LOC103855565 LOC103855584 LOC103855586 LOC103855590 LOC103855594 LOC103855596 LOC103855597 LOC103855602 LOC103855608 LOC103855625 LOC103855630 LOC103855646 LOC103855659 LOC103855684
LOC103855689 LOC103855690 LOC103855695 LOC103855700 LOC103855705 LOC103855711 LOC103855731 LOC103855734 LOC103855742 LOC103855745 LOC103855746 LOC103855776 LOC103855785 LOC103855790 LOC103855796 LOC103855814 LOC103855819 LOC103855822 LOC103855828 LOC103855833 LOC103855835 LOC103855839 LOC103855840 LOC103855841 LOC103855849
LOC103855856 LOC103855857 LOC103855883 LOC103855886 LOC103855887 LOC103855916 LOC103855919 LOC103855931 LOC103855943 LOC103855947 LOC103855949 LOC103855962 LOC103855963 LOC103855982 LOC103855988 LOC103855990 LOC103856000 LOC103856010 LOC103856038 LOC103856041 LOC103856047 LOC103856051 LOC103856064 LOC103856075 LOC103856084
LOC103856085 LOC103856086 LOC103856090 LOC103856092 LOC103856094 LOC103856096 LOC103856116 LOC103856118 LOC103856125 LOC103856135 LOC103856142 LOC103856143 LOC103856146 LOC103856159 LOC103856172 LOC103856183 LOC103856203 LOC103856220 LOC103856222 LOC103856237 LOC103856239 LOC103856240 LOC103856259 LOC103856260 LOC103856287
LOC103856295 LOC103856300 LOC103856301 LOC103856302 LOC103856306 LOC103856316 LOC103856318 LOC103856320 LOC103856331 LOC103856337 LOC103856340 LOC103856365 LOC103856370 LOC103856385 LOC103856395 LOC103856400 LOC103856410 LOC103856414 LOC103856421 LOC103856429 LOC103856435 LOC103856443 LOC103856452 LOC103856466 LOC103856474
LOC103856490 LOC103856493 LOC103856495 LOC103856499 LOC103856501 LOC103856510 LOC103856518 LOC103856520 LOC103856525 LOC103856527 LOC103856553 LOC103856558 LOC103856561 LOC103856568 LOC103856570 LOC103856573 LOC103856574 LOC103856583 LOC103856588 LOC103856594 LOC103856595 LOC103856605 LOC103856609 LOC103856611 LOC103856620
LOC103856623 LOC103856628 LOC103856650 LOC103856651 LOC103856652 LOC103856656 LOC103856675 LOC103856678 LOC103856688 LOC103856690 LOC103856691 LOC103856695 LOC103856698 LOC103856703 LOC103856704 LOC103856706 LOC103856743 LOC103856745 LOC103856747 LOC103856750 LOC103856751 LOC103856755 LOC103856758 LOC103856761 LOC103856764
LOC103856771 LOC103856779 LOC103856781 LOC103856783 LOC103856789 LOC103856795 LOC103856800 LOC103856807 LOC103856812 LOC103856815 LOC103856840 LOC103856845 LOC103856846 LOC103856876 LOC103856882 LOC103856896 LOC103856903 LOC103856910 LOC103856911 LOC103856917 LOC103856929 LOC103856933 LOC103856943 LOC103856953 LOC103856969
LOC103856975 LOC103856979 LOC103856980 LOC103856985 LOC103856986 LOC103857013 LOC103857024 LOC103857028 LOC103857029 LOC103857034 LOC103857036 LOC103857043 LOC103857052 LOC103857055 LOC103857066 LOC103857075 LOC103857077 LOC103857079 LOC103857091 LOC103857100 LOC103857105 LOC103857111 LOC103857119 LOC103857129 LOC103857131
LOC103857132 LOC103857147 LOC103857171 LOC103857172 LOC103857173 LOC103857175 LOC103857178 LOC103857185 LOC103857186 LOC103857187 LOC103857194 LOC103857197 LOC103857207 LOC103857216 LOC103857225 LOC103857230 LOC103857258 LOC103857264 LOC103857267 LOC103857280 LOC103857284 LOC103857287 LOC103857288 LOC103857290 LOC103857297
LOC103857320 LOC103857325 LOC103857333 LOC103857335 LOC103857340 LOC103857341 LOC103857343 LOC103857349 LOC103857358 LOC103857406 LOC103857409 LOC103857424 LOC103857426 LOC103857427 LOC103857440 LOC103857443 LOC103857444 LOC103857459 LOC103857474 LOC103857480 LOC103857498 LOC103857499 LOC103857505 LOC103857507 LOC103857509
LOC103857511 LOC103857525 LOC103857543 LOC103857551 LOC103857557 LOC103857561 LOC103857562 LOC103857569 LOC103857573 LOC103857581 LOC103857585 LOC103857598 LOC103857620 LOC103857633 LOC103857659 LOC103857668 LOC103857669 LOC103857672 LOC103857673 LOC103857684 LOC103857689 LOC103857703 LOC103857714 LOC103857715 LOC103857722
LOC103857738 LOC103857740 LOC103857743 LOC103857754 LOC103857759 LOC103857763 LOC103857764 LOC103857766 LOC103857770 LOC103857774 LOC103857786 LOC103857787 LOC103857794 LOC103857797 LOC103857803 LOC103857804 LOC103857809 LOC103857810 LOC103857819 LOC103857834 LOC103857838 LOC103857839 LOC103857846 LOC103857851 LOC103857862
LOC103857876 LOC103857886 LOC103857894 LOC103857895 LOC103857896 LOC103857898 LOC103857901 LOC103857914 LOC103857915 LOC103857924 LOC103857927 LOC103857929 LOC103857932 LOC103857934 LOC103857936 LOC103857937 LOC103857951 LOC103857952 LOC103857958 LOC103857969 LOC103857971 LOC103857981 LOC103857987 LOC103857988 LOC103857992
LOC103857996 LOC103858003 LOC103858013 LOC103858019 LOC103858020 LOC103858085 LOC103858088 LOC103858099 LOC103858106 LOC103858107 LOC103858108 LOC103858109 LOC103858115 LOC103858121 LOC103858123 LOC103858126 LOC103858143 LOC103858144 LOC103858148 LOC103858161 LOC103858163 LOC103858173 LOC103858179 LOC103858184 LOC103858185
LOC103858194 LOC103858197 LOC103858198 LOC103858202 LOC103858204 LOC103858210 LOC103858212 LOC103858213 LOC103858215 LOC103858218 LOC103858220 LOC103858226 LOC103858228 LOC103858232 LOC103858233 LOC103858234 LOC103858235 LOC103858240 LOC103858244 LOC103858252 LOC103858260 LOC103858262 LOC103858263 LOC103858264 LOC103858270
LOC103858273 LOC103858279 LOC103858280 LOC103858290 LOC103858291 LOC103858299 LOC103858305 LOC103858306 LOC103858308 LOC103858312 LOC103858314 LOC103858328 LOC103858329 LOC103858330 LOC103858334 LOC103858337 LOC103858339 LOC103858342 LOC103858345 LOC103858346 LOC103858363 LOC103858387 LOC103858388 LOC103858402 LOC103858403
LOC103858405 LOC103858407 LOC103858410 LOC103858415 LOC103858417 LOC103858418 LOC103858419 LOC103858420 LOC103858432 LOC103858434 LOC103858445 LOC103858452 LOC103858457 LOC103858468 LOC103858469 LOC103858478 LOC103858480 LOC103858490 LOC103858492 LOC103858500 LOC103858510 LOC103858520 LOC103858522 LOC103858523 LOC103858525
LOC103858532 LOC103858544 LOC103858551 LOC103858561 LOC103858565 LOC103858570 LOC103858571 LOC103858575 LOC103858579 LOC103858582 LOC103858601 LOC103858610 LOC103858612 LOC103858617 LOC103858625 LOC103858627 LOC103858645 LOC103858648 LOC103858661 LOC103858665 LOC103858678 LOC103858699 LOC103858703 LOC103858706 LOC103858708
LOC103858716 LOC103858718 LOC103858730 LOC103858732 LOC103858736 LOC103858737 LOC103858750 LOC103858754 LOC103858760 LOC103858766 LOC103858767 LOC103858769 LOC103858782 LOC103858785 LOC103858788 LOC103858793 LOC103858809 LOC103858819 LOC103858823 LOC103858831 LOC103858833 LOC103858845 LOC103858851 LOC103858868 LOC103858870
LOC103858875 LOC103858876 LOC103858888 LOC103858895 LOC103858904 LOC103858905 LOC103858907 LOC103858908 LOC103858914 LOC103858946 LOC103858950 LOC103858955 LOC103858965 LOC103858976 LOC103858985 LOC103858986 LOC103858998 LOC103859010 LOC103859017 LOC103859021 LOC103859026 LOC103859028 LOC103859032 LOC103859034 LOC103859042
LOC103859043 LOC103859048 LOC103859050 LOC103859061 LOC103859068 LOC103859075 LOC103859083 LOC103859086 LOC103859098 LOC103859103 LOC103859105 LOC103859107 LOC103859118 LOC103859124 LOC103859129 LOC103859131 LOC103859136 LOC103859142 LOC103859147 LOC103859157 LOC103859175 LOC103859177 LOC103859178 LOC103859179 LOC103859189
LOC103859212 LOC103859224 LOC103859236 LOC103859237 LOC103859245 LOC103859246 LOC103859247 LOC103859249 LOC103859274 LOC103859279 LOC103859284 LOC103859304 LOC103859307 LOC103859308 LOC103859342 LOC103859349 LOC103859361 LOC103859366 LOC103859376 LOC103859380 LOC103859381 LOC103859392 LOC103859399 LOC103859420 LOC103859428
LOC103859434 LOC103859435 LOC103859462 LOC103859465 LOC103859471 LOC103859473 LOC103859485 LOC103859486 LOC103859491 LOC103859494 LOC103859507 LOC103859510 LOC103859514 LOC103859515 LOC103859548 LOC103859549 LOC103859555 LOC103859556 LOC103859557 LOC103859563 LOC103859565 LOC103859566 LOC103859567 LOC103859575 LOC103859579
LOC103859584 LOC103859590 LOC103859604 LOC103859613 LOC103859616 LOC103859621 LOC103859623 LOC103859627 LOC103859637 LOC103859643 LOC103859646 LOC103859648 LOC103859652 LOC103859663 LOC103859675 LOC103859677 LOC103859683 LOC103859684 LOC103859691 LOC103859692 LOC103859696 LOC103859703 LOC103859707 LOC103859714 LOC103859733
LOC103859735 LOC103859743 LOC103859760 LOC103859783 LOC103859790 LOC103859803 LOC103859810 LOC103859824 LOC103859834 LOC103859835 LOC103859837 LOC103859841 LOC103859842 LOC103859865 LOC103859866 LOC103859874 LOC103859875 LOC103859877 LOC103859878 LOC103859885 LOC103859891 LOC103859897 LOC103859900 LOC103859901 LOC103859920
LOC103859925 LOC103859926 LOC103859931 LOC103859943 LOC103859947 LOC103859956 LOC103859961 LOC103859973 LOC103859977 LOC103859981 LOC103859988 LOC103859991 LOC103860028 LOC103860038 LOC103860041 LOC103860047 LOC103860062 LOC103860067 LOC103860086 LOC103860094 LOC103860095 LOC103860102 LOC103860129 LOC103860132 LOC103860149
LOC103860160 LOC103860163 LOC103860164 LOC103860175 LOC103860186 LOC103860187 LOC103860195 LOC103860222 LOC103860242 LOC103860251 LOC103860255 LOC103860256 LOC103860280 LOC103860282 LOC103860307 LOC103860314 LOC103860326 LOC103860332 LOC103860346 LOC103860350 LOC103860352 LOC103860353 LOC103860361 LOC103860369 LOC103860372
LOC103860388 LOC103860396 LOC103860399 LOC103860416 LOC103860420 LOC103860421 LOC103860435 LOC103860437 LOC103860439 LOC103860440 LOC103860445 LOC103860455 LOC103860460 LOC103860461 LOC103860477 LOC103860479 LOC103860487 LOC103860491 LOC103860494 LOC103860518 LOC103860519 LOC103860520 LOC103860521 LOC103860526 LOC103860529
LOC103860535 LOC103860546 LOC103860559 LOC103860561 LOC103860570 LOC103860575 LOC103860585 LOC103860589 LOC103860590 LOC103860591 LOC103860594 LOC103860599 LOC103860600 LOC103860607 LOC103860609 LOC103860631 LOC103860634 LOC103860664 LOC103860666 LOC103860669 LOC103860675 LOC103860681 LOC103860686 LOC103860690 LOC103860722
LOC103860727 LOC103860730 LOC103860734 LOC103860736 LOC103860743 LOC103860754 LOC103860755 LOC103860756 LOC103860761 LOC103860771 LOC103860772 LOC103860784 LOC103860792 LOC103860793 LOC103860794 LOC103860807 LOC103860827 LOC103860832 LOC103860835 LOC103860855 LOC103860859 LOC103860860 LOC103860894 LOC103860895 LOC103860897
LOC103860901 LOC103860914 LOC103860916 LOC103860924 LOC103860925 LOC103860926 LOC103860929 LOC103860932 LOC103860945 LOC103860946 LOC103860951 LOC103860956 LOC103860962 LOC103860963 LOC103860964 LOC103860971 LOC103860974 LOC103860977 LOC103860981 LOC103860991 LOC103860996 LOC103861003 LOC103861011 LOC103861026 LOC103861032
LOC103861033 LOC103861034 LOC103861053 LOC103861064 LOC103861067 LOC103861070 LOC103861074 LOC103861082 LOC103861100 LOC103861101 LOC103861106 LOC103861117 LOC103861119 LOC103861144 LOC103861153 LOC103861176 LOC103861182 LOC103861190 LOC103861195 LOC103861197 LOC103861210 LOC103861212 LOC103861214 LOC103861216 LOC103861223
LOC103861228 LOC103861244 LOC103861255 LOC103861265 LOC103861267 LOC103861273 LOC103861280 LOC103861286 LOC103861287 LOC103861289 LOC103861291 LOC103861293 LOC103861311 LOC103861327 LOC103861329 LOC103861331 LOC103861336 LOC103861360 LOC103861362 LOC103861363 LOC103861364 LOC103861368 LOC103861369 LOC103861388 LOC103861390
LOC103861392 LOC103861407 LOC103861415 LOC103861416 LOC103861426 LOC103861427 LOC103861434 LOC103861442 LOC103861455 LOC103861458 LOC103861464 LOC103861486 LOC103861492 LOC103861493 LOC103861496 LOC103861497 LOC103861503 LOC103861513 LOC103861516 LOC103861521 LOC103861522 LOC103861533 LOC103861537 LOC103861538 LOC103861540
LOC103861541 LOC103861566 LOC103861579 LOC103861583 LOC103861586 LOC103861591 LOC103861597 LOC103861599 LOC103861601 LOC103861603 LOC103861606 LOC103861611 LOC103861612 LOC103861616 LOC103861619 LOC103861632 LOC103861633 LOC103861644 LOC103861647 LOC103861655 LOC103861656 LOC103861667 LOC103861679 LOC103861685 LOC103861695
LOC103861706 LOC103861708 LOC103861725 LOC103861737 LOC103861743 LOC103861766 LOC103861779 LOC103861789 LOC103861794 LOC103861795 LOC103861801 LOC103861803 LOC103861830 LOC103861832 LOC103861833 LOC103861836 LOC103861847 LOC103861859 LOC103861868 LOC103861870 LOC103861877 LOC103861883 LOC103861886 LOC103861887 LOC103861896
LOC103861910 LOC103861914 LOC103861920 LOC103861934 LOC103861935 LOC103861945 LOC103861957 LOC103861966 LOC103861972 LOC103861973 LOC103861976 LOC103861998 LOC103862001 LOC103862019 LOC103862028 LOC103862035 LOC103862043 LOC103862053 LOC103862055 LOC103862061 LOC103862073 LOC103862077 LOC103862078 LOC103862086 LOC103862087
LOC103862091 LOC103862094 LOC103862099 LOC103862104 LOC103862105 LOC103862118 LOC103862133 LOC103862137 LOC103862138 LOC103862147 LOC103862148 LOC103862163 LOC103862166 LOC103862195 LOC103862199 LOC103862202 LOC103862204 LOC103862209 LOC103862212 LOC103862216 LOC103862238 LOC103862251 LOC103862256 LOC103862262 LOC103862273
LOC103862300 LOC103862312 LOC103862316 LOC103862339 LOC103862340 LOC103862341 LOC103862343 LOC103862354 LOC103862356 LOC103862357 LOC103862358 LOC103862363 LOC103862368 LOC103862369 LOC103862386 LOC103862393 LOC103862394 LOC103862399 LOC103862413 LOC103862420 LOC103862427 LOC103862431 LOC103862436 LOC103862443 LOC103862449
LOC103862460 LOC103862467 LOC103862478 LOC103862485 LOC103862489 LOC103862491 LOC103862493 LOC103862498 LOC103862527 LOC103862535 LOC103862539 LOC103862553 LOC103862554 LOC103862567 LOC103862568 LOC103862590 LOC103862595 LOC103862606 LOC103862636 LOC103862654 LOC103862656 LOC103862657 LOC103862658 LOC103862669 LOC103862670
LOC103862681 LOC103862689 LOC103862696 LOC103862710 LOC103862711 LOC103862718 LOC103862720 LOC103862723 LOC103862726 LOC103862731 LOC103862733 LOC103862735 LOC103862737 LOC103862766 LOC103862773 LOC103862774 LOC103862775 LOC103862783 LOC103862791 LOC103862792 LOC103862794 LOC103862799 LOC103862802 LOC103862811 LOC103862820
LOC103862824 LOC103862851 LOC103862857 LOC103862859 LOC103862863 LOC103862867 LOC103862872 LOC103862896 LOC103862904 LOC103862907 LOC103862918 LOC103862925 LOC103862940 LOC103862950 LOC103862956 LOC103862959 LOC103862965 LOC103862978 LOC103862984 LOC103862988 LOC103862994 LOC103863009 LOC103863017 LOC103863023 LOC103863029
LOC103863030 LOC103863040 LOC103863052 LOC103863072 LOC103863087 LOC103863092 LOC103863102 LOC103863125 LOC103863126 LOC103863136 LOC103863137 LOC103863153 LOC103863166 LOC103863170 LOC103863175 LOC103863194 LOC103863204 LOC103863209 LOC103863212 LOC103863219 LOC103863221 LOC103863232 LOC103863238 LOC103863239 LOC103863241
LOC103863253 LOC103863266 LOC103863276 LOC103863282 LOC103863285 LOC103863287 LOC103863289 LOC103863292 LOC103863302 LOC103863307 LOC103863308 LOC103863327 LOC103863338 LOC103863345 LOC103863348 LOC103863349 LOC103863358 LOC103863366 LOC103863367 LOC103863374 LOC103863391 LOC103863393 LOC103863395 LOC103863401 LOC103863408
LOC103863432 LOC103863471 LOC103863474 LOC103863497 LOC103863501 LOC103863512 LOC103863513 LOC103863514 LOC103863516 LOC103863533 LOC103863541 LOC103863543 LOC103863546 LOC103863551 LOC103863554 LOC103863572 LOC103863588 LOC103863591 LOC103863595 LOC103863609 LOC103863618 LOC103863619 LOC103863621 LOC103863625 LOC103863628
LOC103863629 LOC103863650 LOC103863652 LOC103863654 LOC103863655 LOC103863656 LOC103863657 LOC103863669 LOC103863673 LOC103863675 LOC103863687 LOC103863695 LOC103863717 LOC103863724 LOC103863725 LOC103863726 LOC103863731 LOC103863738 LOC103863739 LOC103863740 LOC103863743 LOC103863750 LOC103863770 LOC103863771 LOC103863784
LOC103863802 LOC103863804 LOC103863819 LOC103863822 LOC103863825 LOC103863845 LOC103863848 LOC103863866 LOC103863890 LOC103863891 LOC103863894 LOC103863898 LOC103863904 LOC103863905 LOC103863908 LOC103863910 LOC103863913 LOC103863914 LOC103863925 LOC103863935 LOC103863938 LOC103863968 LOC103863972 LOC103863989 LOC103863996

Regulon: LOC103832830 targets
